Minicystis-rosea (paromita98/RECONSTRUCTION-OF-GENOME-SCALE-METABOLIC-MODEL): glycerol degradation I
Organism: Minicystis rosea
8 reactions and 1 gene.

1. ATP:glycerol 3-phosphotransferase (rxn00615_c0), EC 2.7.1.30
   ATP + Glycerol => H+ + ADP + Glycerol-3-phosphate  (cytosol)
   Genes: NZ_CP016211_1_10714950_10713472

2. glycerol-3-phosphate dehydrogenase (menaquinone 7) (rxn05739_c0), EC 1.1.5.3
   Glycerol-3-phosphate + Menaquinone 7 => Glycerone-phosphate + mql7  (cytosol)

3. sn-glycerol 3-phosphate:ubiquinone-8 oxidoreductase (rxn08556_c0), EC 1.1.5.3
   Glycerol-3-phosphate + Ubiquinone-8 => Glycerone-phosphate + Ubiquinol-8  (cytosol)

4. glycerol-3-phosphate dehydrogenase (menaquinone-8) (rxn08557_c0), EC 1.1.5.3
   Glycerol-3-phosphate + Menaquinone 8 => Glycerone-phosphate + Menaquinol 8  (cytosol)

5. anaerobic glycerol-3-phosphate dehydrogenase (rxn08558_c0), EC 1.1.5.3
   Glycerol-3-phosphate + 2-Demethylmenaquinone 8 => Glycerone-phosphate + 2-Demethylmenaquinol 8  (cytosol)

6. glycerol-3-phosphate dehydrogenase (methylmenaquinone 7) (rxn13709_c0), EC 1.1.5.3
   Glycerol-3-phosphate + methylmenaquinone 7 => Glycerone-phosphate + methymenaquinol 7  (cytosol)

7. sn-glycerol 3-phosphate:ubiquinone oxidoreductase (rxn14017_c0), EC 1.1.5.3
   Glycerol-3-phosphate + Q => Glycerone-phosphate + QH2  (cytosol)

8. sn-glycerol 3-phosphate:quinone oxidoreductase (rxn14229_c0), EC 1.1.5.3
   Glycerol-3-phosphate + Chinone => Glycerone-phosphate + Quinol  (cytosol)